Carbohydrate-active enzymes of one genome, by CAZy family (locus or protein name [GenBank protein]).
Glycoside Hydrolases (GH) in 22 proteins; GlycosylTransferases (GT) in 22 proteins; Carbohydrate Esterases (CE) in 1 proteins; Carbohydrate-Binding Modules (CBM) in 2 proteins

GH1 (4): LBHH_1228 [ADX70425.1]; LBHH_1240 (Bgla2) [ADX70436.1]; LBHH_1231 (fragment) [ADX70428.1]; LBHH_1392 (Bgla1) (fragment) [ADX70583.1]
GH2 (1): LBHH_0619 [ADX69842.1]
GH4 (1): LBHH_1726 (GlvA) [ADX70897.1]
GH13 (2): LBHH_1937 [ADX71102.1]; LBHH_0454 (TreC) [ADX69681.1]
GH25 (3): LBHH_1502 [ADX70688.1]; LBHH_0738 [ADX69951.1]; LBHH_1972 [ADX71136.1]
GH31 (2): LBHH_0152 [ADX69388.1]; LBHH_1828 (MalZ) [ADX70996.1]
GH32 (2): LBHH_0381 (ScrB) [ADX69610.1]; LBHH_1647 [ADX70821.1]
GH36 (1): LBHH_1644 (Gala2) (fragment) [ADX70819.1]
GH65 (1): LBHH_1935 [ADX71100.1]
GH73 (2): LBHH_1588 [ADX70769.1]; LBHH_0181 [ADX69417.1]
GH170 (2): LBHH_1958 [ADX71123.1]; LBHH_2006 [ADX71171.1]
GT2 (3): LBHH_0136 [ADX69372.1]; LBHH_1315 [ADX70509.1]; LBHH_1742 [ADX70912.1]
GT4 (5): LBHH_1746 [ADX70916.1]; LBHH_1596 [ADX70776.1]; LBHH_1745 [ADX70915.1]; LBHH_0422 [ADX69651.1]; LBHH_0421 (fragment) [ADX69650.1]
GT8 (3): LBHH_0087 [ADX69326.1]; LBHH_0088 [ADX69327.1]; LBHH_0089 [ADX69328.1]
GT26 (1): LBHH_1597 [ADX70777.1]
GT28 (1): LBHH_1297 (MurG) [ADX70491.1]
GT32 (1): LBHH_1590 [ADX70771.1]
GT51 (2): LBHH_0892 [ADX70102.1]; LBHH_0507 [ADX69734.1]
GT111 (2): LBHH_1747 [ADX70917.1]; LBHH_1744 [ADX70914.1]
GT119 (2): LBHH_1273 [ADX70468.1]; LBHH_1345 [ADX70538.1]
GT127 (1): LBHH_1743 [ADX70913.1]
GTnc (1): LBHH_1738 [ADX70908.1]
CE9 (1): LBHH_1616 [ADX70794.1]
CBM34+GH13 (1): LBHH_1936 [ADX71101.1]
CBM50 (1): LBHH_1144 [ADX70346.1]

The entry described above is Lactobacillus helveticus H10.